Carbohydrate-active enzymes of one genome, by CAZy family (locus or protein name [GenBank protein]).
Glycoside Hydrolases (GH) in 73 proteins; GlycosylTransferases (GT) in 76 proteins; Polysaccharide Lyases (PL) in 3 proteins; Carbohydrate Esterases (CE) in 6 proteins; Auxiliary Activitys (AA) in 1 proteins; Carbohydrate-Binding Modules (CBM) in 16 proteins

GH2 (1): CO712_28675 [ATF88952.1]
GH2+CBM32+CBM32+CBM32+GH64 (1): CO712_12950 [ATF85868.1]
GH3 (2): CO712_27895 [ATF88817.1]; CO712_08395 [ATF85060.1]
GH5 (1): CO712_30940 [ATF89357.1]
GH8 (1): CO712_29090 [ATF89026.1]
GH12 (1): CO712_23895 [ATF88101.1]
GH13 (3): CO712_34820 (TreY) [ATF90031.1]; CO712_34845 (TreS) [ATF90035.1]; CO712_34830 (TreZ) [ATF90406.1]
GH15 (1): CO712_17920 [ATF86735.1]
GH18 (2): CO712_33935 [ATF89875.1]; CO712_22275 [ATF87814.1]
GH18+CBM73+CBM5 (1): CO712_19395 [ATF87296.1]
GH19 (1): CO712_05430 [ATF84547.1]
GH20 (2): CO712_09610 [ATF85275.1]; CO712_33280 (fragment) [ATF89760.1]
GH23 (6): CO712_14430 [ATF86122.1]; CO712_18995 [ATF86922.1]; CO712_09450 [ATF85250.1]; CO712_19405 [ATF87297.1]; CO712_34585 [ATF89990.1]; CO712_30345 [ATF89247.1]
GH23+CBM50+CBM50 (1): CO712_07235 [ATF87080.1]
GH24 (3): CO712_09170 [ATF85197.1]; CO712_21000 [ATF87583.1]; CO712_36245 [ATF90537.1]
GH27+CBM13 (1): CO712_03740 [ATF84254.1]
GH27+CBM35+CBM35 (1): CO712_26520 [ATF88570.1]
GH28 (3): CO712_03600 [ATF84229.1]; CO712_35820 [ATF90462.1]; CO712_03595 [ATF84228.1]
GH35 (1): CO712_03705 [ATF84248.1]
GH37 (1): CO712_26095 (TreA) [ATF88498.1]
GH42 (1): CO712_33510 [ATF89800.1]
GH54 (1): CO712_03225 [ATF84163.1]
GH55 (1): CO712_30855 [ATF89341.1]
GH64 (1): CO712_22145 [ATF87790.1]
GH73 (2): CO712_18755 [ATF86877.1]; CO712_14505 (FlgJ) [ATF86134.1]
GH73+CBM50 (1): CO712_35140 [ATF90086.1]
GH77 (1): CO712_34825 (MalQ) [ATF90032.1]
GH87 (1): CO712_23235 (fragment) [ATF87986.1]
GH92 (3): CO712_28670 [ATF88951.1]; CO712_27600 [ATF88766.1]; CO712_27890 [ATF90280.1]
GH95 (1): CO712_30270 [ATF89232.1]
GH102 (1): CO712_11345 [ATF85587.1]
GH103 (1): CO712_08835 (MltB) [ATF85139.1]
GH108 (3): CO712_00515 [ATF83689.1]; CO712_04770 [ATF84431.1]; CO712_18730 [ATF86872.1]
GH114 (1): CO712_30900 [ATF89349.1]
GH135 (1): CO712_32770 [ATF89670.1]
GH166+CE21 (1): CO712_21795 [ATF90186.1]
GH176 (1): CO712_26180 [ATF88513.1]
GHnc (8): CO712_35400 [ATF90131.1]; CO712_09395 [ATF85239.1]; CO712_36140 [ATF90571.1]; CO712_36065 [ATF90503.1]; CO712_20935 [ATF87573.1]; CO712_13480 [ATF85962.1]; CO712_12595 [ATF85809.1]; CO712_02195 [ATF83976.1]
GHnc+GH13 (1): CO712_34850 [ATF90036.1]
GT1 (1): CO712_33905 [ATF90387.1]
GT2 (18): CO712_30585 [ATF89291.1]; CO712_24410 [ATF88197.1]; CO712_24460 [ATF88207.1]; CO712_07745 [ATF87090.1]; CO712_29935 [ATF90325.1]; CO712_17985 [ATF86747.1]; CO712_02375 [ATF84009.1]; CO712_11500 [ATF85615.1]; CO712_17980 [ATF86746.1]; CO712_29930 [ATF89170.1]; CO712_27245 [ATF88700.1]; CO712_25325 [ATF88353.1]; CO712_29585 [ATF89113.1]; CO712_33915 [ATF89872.1]; CO712_24510 [ATF88215.1]; CO712_09725 [ATF85298.1]; CO712_29080 [ATF90301.1]; CO712_09690 [ATF85291.1]
GT2+GTnc (1): CO712_09770 [ATF85306.1]
GT4 (16): CO712_32410 [ATF89611.1]; CO712_21820 [ATF87731.1]; CO712_34090 [ATF89901.1]; CO712_08255 [ATF85042.1]; CO712_24370 [ATF90223.1]; CO712_12770 [ATF85839.1]; CO712_22245 [ATF87810.1]; CO712_25310 [ATF88350.1]; CO712_09695 [ATF85292.1]; CO712_02235 [ATF83982.1]; CO712_24400 [ATF88195.1]; CO712_25305 [ATF88349.1]; CO712_18225 [ATF86790.1]; CO712_10205 [ATF85386.1]; CO712_10210 [ATF85387.1]; CO712_10240 [ATF85393.1]
GT4+GT2 (1): CO712_09735 [ATF87117.1]
GT4+GT2+GT4 (1): CO712_10225 [ATF85390.1]
GT4+GT4 (1): CO712_23455 [ATF88024.1]
GT5 (1): CO712_03820 [ATF84269.1]
GT9 (5): CO712_24405 [ATF88196.1]; CO712_16550 (WaaF) [ATF86486.1]; CO712_24420 [ATF88199.1]; CO712_17970 [ATF86744.1]; CO712_09675 (WaaC) [ATF85288.1]
GT17 (1): CO712_11495 [ATF85614.1]
GT19 (1): CO712_01440 [ATF83846.1]
GT20 (4): CO712_17670 (OtsA) [ATF86690.1]; CO712_25750 (OtsA) [ATF88436.1]; CO712_24710 (OtsA) [ATF88246.1]; CO712_08265 (OtsA) [ATF87096.1]
GT21 (2): CO712_23205 [ATF90207.1]; CO712_08205 [ATF85032.1]
GT28 (1): CO712_11225 (MurG) [ATF85572.1]
GT30 (1): CO712_09665 [ATF85286.1]
GT41 (2): CO712_12815 [ATF85848.1]; CO712_19485 [ATF87311.1]
GT51 (6): CO712_12030 [ATF87145.1]; CO712_01835 [ATF83917.1]; CO712_21475 (PbpC) [ATF87666.1]; CO712_34795 [ATF90026.1]; CO712_10955 (MtgA) [ATF85524.1]; CO712_29810 [ATF90321.1]
GT83 (1): CO712_02390 [ATF84012.1]
GT104 (1): CO712_08380 [ATF85057.1]
GT112 (1): CO712_20410 [ATF87481.1]
GT119 (2): CO712_11230 (FtsW) [ATF85573.1]; CO712_14035 [ATF86053.1]
GT121 (2): CO712_11490 [ATF85613.1]; CO712_17975 [ATF86745.1]
GTnc (3): CO712_22240 [ATF87809.1]; CO712_32140 [ATF89566.1]; CO712_25320 [ATF88352.1]
PL7 (3): CO712_27860 [ATF88812.1]; CO712_03070 [ATF84136.1]; CO712_32780 [ATF89672.1]
CE4 (1): CO712_01760 [ATF83905.1]
CE9 (2): CO712_01645 [ATF83883.1]; CO712_15530 (NagA) [ATF87206.1]
CE11 (2): CO712_11190 [ATF85565.1]; CO712_10165 [ATF85378.1]
AA10 (1): CO712_15785 [ATF86359.1]
CBM5+GH46 (1): CO712_34975 [ATF90059.1]
CBM12+GH18 (1): CO712_23240 [ATF87987.1]
CBM12+GH19 (1): CO712_21935 [ATF87749.1]
CBM48+GH13 (3): CO712_34840 [ATF90034.1]; CO712_28195 (GlgX) [ATF90287.1]; CO712_34835 (GlgX) [ATF90033.1]
CBM50 (3): CO712_06850 [ATF84793.1]; CO712_02540 [ATF84039.1]; CO712_23680 [ATF88066.1]

Together, these records describe Burkholderia gladioli pv. gladioli FDAARGOS_389.